Nitrogen metabolism in Gracilimonas tropica DSM 19535
Subsystem of EMBL GEMs Gracilimonas tropica DSM 19535, a genome-scale metabolic model of Gracilimonas tropica DSM 19535. It holds 9 reactions and 7 genes.
The model file names no subsystems; reactions are grouped by the subsystem or pathway that their identifiers have in BiGG, VMH, KEGG or MetaCyc, so a group may be only a fragment of its pathway.

reaction | equation | compartment | EC | gene rule | PMID
Agmatine deaminase | Agmatine + H2O -> H+ + Ammonium + N-Carbamoylputrescine | cytosol | 3.5.3.12 | WP_020403237.1 | -
N-carbamoylputrescine amidohydrolase | 2 H+ + 2 H2O + N-Carbamoylputrescine -> Bicarbonate + Ammonium + Putrescine | cytosol | - | WP_020401712.1 | -
Allantoinase | Allantoin + H2O -> Allantoate + H+ | cytosol | 3.5.2.5 | WP_020402009.1 or WP_020403878.1 or WP_020404412.1 | -
L-glutamate ferredoxin oxidoreductase | 2-Oxoglutarate + L-Glutamine + 2 H+ + 2 Reduced ferredoxin -> 2 L-Glutamate + 2 Oxidized ferredoxin | cytosol | 1.4.7.1 | WP_020404007.1 | -
GLYCL 2 | CO2 + 5,10-Methylenetetrahydrofolate + NADH + Ammonium -> Glycine + NAD+ + 5,6,7,8-Tetrahydrofolate | cytosol | 2.1.2.10 | WP_020404547.1 | -
Nitrate reductase (Ubiquinol-8) | Ubiquinol-8 [cytosol] + Nitrate [periplasm] -> Ubiquinone-8 [cytosol] + H2O [periplasm] + Nitrite [periplasm] | several | - | - | -
Nitrite Reductase (Ubiquinole-8, periplasm) | 3 Ubiquinol-8 [cytosol] + 2 H+ [periplasm] + Nitrite [periplasm] -> 3 Ubiquinone-8 [cytosol] + 2 H2O [periplasm] + Ammonium [periplasm] | several | - | - | -
Nitrite Reductase (Menaquinole-8, periplasm) | 3 Menaquinol 8 [cytosol] + 2 H+ [periplasm] + Nitrite [periplasm] -> 3 Menaquinone 8 [cytosol] + 2 H2O [periplasm] + Ammonium [periplasm] | several | - | - | -
Ureidoglycolate hydrolase | 2 H+ + H2O + (-)-Ureidoglycolate -> CO2 + Glyoxylate + 2 Ammonium | cytosol | 3.5.3.19 | - | -

Genes: WP_020403237.1, WP_020402009.1, WP_020403878.1, WP_020404412.1, WP_020401712.1, WP_020404007.1, WP_020404547.1